MapMan bin: RNA processing > RNA surveillance > mRNA deadenylation-dependent decay > exoribonuclease (SOV)
Species: Triticum dicoccoides
Database: MapMan bin assignment (PLAZA 5.0)
Identifier: 16.4.2.7
Parent bin: RNA processing > RNA surveillance > mRNA deadenylation-dependent decay

Genes assigned to this bin (2):
- LOC119317970 (DIS3-like exonuclease 2)
- TRIDC6BG055930
